Phytohormone action > jasmonic acid > biosynthesis > oxophytodienoate reductase (OPR3)
Saccharum spontaneum, MapMan bin assignment (PLAZA 5.0)

Identifier: 11.7.1.6
Parent bin: Phytohormone action > jasmonic acid > biosynthesis

Genes assigned to this bin (3):
- Sspon.08G0010980-3C
- Sspon.08G0010980-2B
- Sspon.08G0010980-1A
